Organism: Aspergillus bertholletiae. Proteins placed by automatic annotation (unreviewed entries).

Other members. Genes: BDV26DRAFT_276086 (A0A5N7ANZ9), BDV26DRAFT_270424 (A0A5N7AWL4)

Pathway: sphingolipid metabolism (lipid metabolism) in Aspergillus bertholletiae.
